A KEGG organism pathway
Organism: Moschus berezovskii (Chinese forest musk deer) (Eukaryotes > Animals > Mammals > Artiodactyla)
Derived from the reference map by orthology, which does not show that the pathway is active here.

## Reaction sequence 1
(1) [Protein]-L-serine => (Xyl)1 (Ser)1. UDP-D-xylose + [Protein]-L-serine <=> UDP + G00154 (R05925, EC 2.4.2.26). Catalysed by protein xylosyltransferase: XYLT2 (129544262), XYLT1 (129545407).
(2) (Xyl)1 (Ser)1 => (Gal)1 (Xyl)1 (Ser)1. UDP-D-galactose + G00154 <=> UDP + G00155 (R05926, EC 2.4.1.133). Catalysed by xylosylprotein 4-beta-galactosyltransferase: B4GALT7 (129558109).
(3) (Gal)1 (Xyl)1 (Ser)1 => (Gal)2 (Xyl)1 (Ser)1. UDP-D-galactose + G00155 <=> UDP + G00156 (R05927, EC 2.4.1.134). Catalysed by galactosylxylosylprotein 3-beta-galactosyltransferase: B3GALT6 (129551405).
(4) (Gal)2 (Xyl)1 (Ser)1 => (Gal)2 (GlcA)1 (Xyl)1 (Ser)1. UDP-D-glucuronate + G00156 <=> UDP + G00157 (R05928, EC 2.4.1.135). Catalysed by galactosylgalactosylxylosylprotein 3-beta-glucuronosyltransferase 3: B3GAT3 (129548868).

## Reaction sequence 2
(1) (Gal)2 (GlcA)1 (Xyl)1 (Ser)1 => (Gal)2 (GalNAc)1 (GlcA)1 (Xyl)1 (Ser)1. UDP-N-acetyl-D-galactosamine + G00157 <=> UDP + G00158 (R05929, EC 2.4.1.174). Catalysed by chondroitin sulfate N-acetylgalactosaminyltransferase 1/2: CSGALNACT1 (129549446), CSGALNACT2 (129555825).
(2) (Gal)2 (GalNAc)1 (GlcA)1 (Xyl)1 (Ser)1 => (Gal)2 (GalNAc)1 (GlcA)2 (Xyl)1 (Ser)1. UDP-D-glucuronate + G00158 <=> UDP + G00159 (R05931, EC 2.4.1.226). Catalysed by chondroitin polymerizing factor: CHPF (129537717); chondroitin polymerizing factor 2: CHPF2 (129552792); chondroitin sulfate synthase: CHSY1 (129550211), CHSY3 (129558063).
(3) (Gal)2 (GalNAc)1 (GlcA)2 (Xyl)1 (Ser)1 => (Gal)2 (GalNAc)2 (GlcA)2 (Xyl)1 (Ser)1. UDP-N-acetyl-D-galactosamine + G00159 <=> UDP + G00160 (R05932, EC 2.4.1.175). Catalysed by chondroitin polymerizing factor: CHPF; chondroitin sulfate synthase: CHSY1, CHSY3.

## Further reactions
Chondroitin <=> Dermatan (R04104, EC 5.1.3.19). Catalysed by chondroitin-glucuronate 5-epimerase: DSEL (129549672), DSE (129560894).

## Other genes on the map
CHST11 (129535927): carbohydrate sulfotransferase 11 isoform X1 [K01017; EC 2.8.2.5]
CHST3 (129555736): carbohydrate sulfotransferase 3 [K01020; EC 2.8.2.17]
UST (129561307): dermatan/chondrotin sulfate uronyl 2-O-sulfotransferase UST [K03193; EC 2.8.2.-]
CHST12 (129545788): carbohydrate sulfotransferase 12 [K04742; EC 2.8.2.5]
CHST7 (129564197): carbohydrate sulfotransferase 7 [K04743; EC 2.8.2.17]
CHST13 (129547564): carbohydrate sulfotransferase 13 [K07779; EC 2.8.2.5]
CHST14 (129563210): carbohydrate sulfotransferase 14 [K08105; EC 2.8.2.35]
CHST15 (129555269): carbohydrate sulfotransferase 15 [K08106; EC 2.8.2.33]

This pathway is Glycosaminoglycan biosynthesis - chondroitin sulfate / dermatan sulfate - Moschus berezovskii (Chinese forest musk deer).
KEGG pathway mbez00532
Class: Metabolism > Glycan biosynthesis and metabolism

Glycosaminoglycans (GAGs) are linear polysaccharide chains consisting of repeating disaccharide units and form proteglycans by covalently attaching to their core proteins. Chondroitin sulfate (CS) is a glycosaminoglycan with the disaccharide unit of beta-D-galactosamine (GalNAc) and beta-D-glucuronic acid (GlcA), and often modified with ester-linked sulfate at certain positions. Dermatan sulfate (DS) is a modified form of CS, in which a portion of D-glucuronate residues is epimerized to L-iduronates (IdoA). CS and DS are linked to serine residues in core proteins via a linkage tetrasaccharide formed by the transfer of xylose and three more residues. The assembly process of CS is initiated by transferring GalNAc residue to the linkage tetrasaccharide. The polymerization is catalyzed by bifunctional enzymes (chondroitin synthases) possessing both beta 1,3 glucuronosyltransferase and beta 1,4 N-acetylgalactosaminyltransferase activities. Chondroitin polymerization also requires the action of the chondroitin polymerizing factor. There are various O-sulfation patterns in CS and DS, where 4-O sulfation and 6-O sulfation of GalNAc and 2-O-sulfation of the uronic acids (GlcA / IdoA) are mainly found.

## Modules complete in this genome
Glycosaminoglycan biosynthesis, linkage tetrasaccharide (M00057)
Glycosaminoglycan biosynthesis, chondroitin sulfate backbone (M00058)
